Fructose and mannose metabolism - Rothia mucilaginosa
KEGG pathway rmu00051
Organism: Rothia mucilaginosa (Prokaryotes > Bacteria > Actinomycetota > Rothia)
The steps and any description are KEGG's general ones. This genome's genes are matched to them by orthology.
Class: Metabolism > Carbohydrate metabolism

[GDP-Man biosynthesis, Fru-6P => GDP-Man (module M01000, complete in this genome)]
1. D-Fructose 6-phosphate <=> D-Mannose 6-phosphate. D-Mannose 6-phosphate <=> D-Fructose 6-phosphate (R00772, EC 5.3.1.8). Catalysed by mannose-6-phosphate isomerase: RMDY18_17420.
2. D-Mannose 6-phosphate <=> D-Mannose 1-phosphate (R01818, EC 5.4.2.8). Catalysed by phosphomannomutase: RMDY18_17430.
3. D-Mannose 1-phosphate => GDP-mannose. GTP + D-Mannose 1-phosphate <=> Diphosphate + GDP-mannose (R00885, EC 2.7.7.13). Catalysed by mannose-1-phosphate guanylyltransferase: RMDY18_16470.

[Further reactions]
* D-Fructose => D-Fructose 6-phosphate. ATP + D-Fructose <=> ADP + D-Fructose 6-phosphate (R00760, EC 2.7.1.4). Catalysed by fructokinase: RMDY18_00610.
* D-Fructose 6-phosphate => D-Fructose 1,6-bisphosphate. ATP + D-Fructose 6-phosphate <=> ADP + D-Fructose 1,6-bisphosphate (R00756, EC 2.7.1.11). Catalysed by ATP-dependent phosphofructokinase / diphosphate-dependent phosphofructokinase: RMDY18_04230.
* D-Fructose 1,6-bisphosphate => D-Fructose 6-phosphate. D-Fructose 1,6-bisphosphate + H2O <=> D-Fructose 6-phosphate + Orthophosphate (R00762, EC 3.1.3.11). Catalysed by fructose-1,6-bisphosphatase II: RMDY18_16120.
* D-Fructose 6-phosphate <=> D-Fructose 1,6-bisphosphate. Diphosphate + D-Fructose 6-phosphate <=> Orthophosphate + D-Fructose 1,6-bisphosphate (R00764, EC 2.7.1.90). Catalysed by ATP-dependent phosphofructokinase / diphosphate-dependent phosphofructokinase: RMDY18_04230.
* D-Fructose 1,6-bisphosphate <=> D-Glyceraldehyde 3-phosphate. D-Fructose 1,6-bisphosphate <=> Glycerone phosphate + D-Glyceraldehyde 3-phosphate (R01068, EC 4.1.2.13). Catalysed by fructose-bisphosphate aldolase, class II: RMDY18_00820.
* D-Glyceraldehyde 3-phosphate <=> Glycerone phosphate (R01015, EC 5.3.1.1). Catalysed by triosephosphate isomerase (TIM): RMDY18_11070.
* D-Fructose 1-phosphate <=> Glycerone phosphate + D-Glyceraldehyde (R02568, EC 4.1.2.13). Catalysed by fructose-bisphosphate aldolase, class II: RMDY18_00820.
* D-Fructose 1-phosphate => D-Fructose 1,6-bisphosphate. ATP + D-Fructose 1-phosphate <=> ADP + D-Fructose 1,6-bisphosphate (R13203, EC 2.7.1.56). Catalysed by 1-phosphofructokinase: RMDY18_02350.
* D-Fructose => D-Fructose 1-phosphate. Protein N(pi)-phospho-L-histidine + D-Fructose <=> Protein histidine + D-Fructose 1-phosphate (R03232, EC 2.7.1.202). Catalysed by fructose PTS system EIIBC or EIIC component: RMDY18_02370.
* D-Mannose => D-Mannose 6-phosphate. Protein N(pi)-phospho-L-histidine + D-Mannose <=> Protein histidine + D-Mannose 6-phosphate (R02630, EC 2.7.1.191). Catalysed by mannose PTS system EIIAB component: RMDY18_00320; mannose PTS system EIIC component: RMDY18_00310; mannose PTS system EIID component: RMDY18_00300.
* D-Allose 6-phosphate <=> D-Allulose 6-phosphate (R09030, EC 5.3.1.6). Catalysed by ribose 5-phosphate isomerase B: RMDY18_08610.

[Modules complete in this genome]
* GDP-Man biosynthesis, Fru-6P => GDP-Man (M01000)
